L-homocysteine biosynthesis in Crypturellus undulatus

Class: Amino-acid biosynthesis. Proteins placed by automatic annotation (unreviewed entries).

Sub-pathway: L-homocysteine from S-adenosyl-L-homocysteine
Step 1 of 1: adenosylhomocysteinase (EC 3.13.2.1). Genes: Ahcya (CRYUND_R00729, A0A7K4LI86)
  S-adenosyl-L-homocysteine + H2O = L-homocysteine + adenosine [RHEA:21708]
